NAD(+) biosynthesis in Methanobacterium subterraneum

Class: Cofactor biosynthesis. Proteins placed by automatic annotation (unreviewed entries).

Sub-pathway: NAD(+) from deamido-NAD(+) (ammonia route)
Step 1 of 1: NAD(+) synthase (EC 6.3.1.5). Genes: nadE (BK009_10060, A0A2H4VSB5)
  deamido-NAD(+) + NH4(+) + ATP = AMP + diphosphate + NAD(+) + H(+) [RHEA:21188]

Sub-pathway: NAD(+) from nicotinamide D-ribonucleotide
Step 1 of 1: nicotinamide-nucleotide adenylyltransferase (EC 2.7.7.1). Genes: BK009_04045 (A0A2H4VPD0)
  beta-nicotinamide D-ribonucleotide + ATP + H(+) = diphosphate + NAD(+) [RHEA:21360]

Sub-pathway: quinolinate from iminoaspartate
Step 1 of 1: quinolinate synthase (EC 2.5.1.72). Genes: nadA (BK009_06145, A0A2H4VQC1)
  iminosuccinate + dihydroxyacetone phosphate = quinolinate + phosphate + 2 H2O + H(+) [RHEA:25888]

Sub-pathway: nicotinate D-ribonucleotide from quinolinate
Step 1 of 1: nicotinate-nucleotide diphosphorylase (carboxylating) (EC 2.4.2.19). Genes: BK009_05650 (A0A2H4VQ35)
  nicotinate beta-D-ribonucleotide + CO2 + diphosphate = quinolinate + 5-phospho-alpha-D-ribose 1-diphosphate + 2 H(+) [RHEA:12733]
